Organism: Terrihabitans soli IZ6, genome GCF_014191545.1 (Alphaproteobacteria); 6 of 8 orthologous groups of one pathway present.

- PlsC, 1-acyl-sn-glycerol-3-phosphate acyltransferase (COG0204; EC 2.3.1.51): IZ6_RS00140 (WP_222877480.1, 282 aa), IZ6_RS01435 (WP_222876255.1, 251 aa)
  a 1-acyl-sn-glycero-3-phosphate + an acyl-CoA = a 1,2-diacyl-sn-glycero-3-phosphate + CoA
- CdsA, CDP-diglyceride synthetase (COG0575; EC 2.7.7.41): IZ6_RS07565 (WP_222877378.1, 226 aa)
  a 1,2-diacyl-sn-glycero-3-phosphate + CTP + H(+) = a CDP-1,2-diacyl-sn-glycerol + diphosphate
- Cls, Phosphatidylserine/phosphatidylglycerophosphate/cardiolipin synthase (COG1502; EC 2.7.8.8): IZ6_RS13555 (WP_222875574.1, 705 aa), IZ6_RS15210 (WP_222875876.1, 585 aa)
  a CDP-1,2-diacyl-sn-glycerol + L-serine = a 1,2-diacyl-sn-glycero-3-phospho-L-serine + CMP + H(+)
- Psd, Phosphatidylserine decarboxylase (COG0688; EC 4.1.1.65): IZ6_RS05760 (WP_222877043.1, 234 aa)
  a 1,2-diacyl-sn-glycero-3-phospho-L-serine + H(+) = a 1,2-diacyl-sn-glycero-3-phosphoethanolamine + CO2
- PgsA, Phosphatidylglycerophosphate synthase (COG0558; EC 2.7.8.5): IZ6_RS04320 (WP_222876782.1, 197 aa), IZ6_RS08060 (WP_222877468.1, 183 aa)
  a CDP-1,2-diacyl-sn-glycerol + sn-glycerol 3-phosphate = a 1,2-diacyl-sn-glycero-3-phospho-(1'-sn-glycero-3'-phosphate) + CMP + H(+)
- PgpB, Membrane-associated phospholipid phosphatase (COG0671; EC 3.1.3.27): IZ6_RS12190 (WP_222875317.1, 274 aa), IZ6_RS15945 (WP_225873888.1, 217 aa)
  a 1,2-diacyl-sn-glycero-3-phospho-(1'-sn-glycero-3'-phosphate) + H2O = a 1,2-diacyl-sn-glycero-3-phospho-(1'-sn-glycerol) + phosphate
Not found in this genome: PlsB (COG2937), PgpA (COG1267)

Pathway or system: Phospholipid biosynthesis.
